Pathway: Glycolysis / Gluconeogenesis - Desulfovectis peckii JCM 17209
KEGG pathway dpk00010
Organism: Desulfovectis peckii JCM 17209
Projected from a reference pathway through KEGG orthologs, so not all of it need apply to this organism.
Only part of this genome's gene assignments is listed here.
Class: Metabolism > Carbohydrate metabolism

## Reactions
* Phosphoenolpyruvate => Pyruvate. ATP + Pyruvate <=> ADP + Phosphoenolpyruvate (R00200, EC 2.7.1.40). Catalysed by pyruvate kinase: pyk (JCM17209_17450).
* Enzyme N6-(dihydrolipoyl)lysine <=> Enzyme N6-(lipoyl)lysine. Enzyme N6-(dihydrolipoyl)lysine + NAD+ <=> Enzyme N6-(lipoyl)lysine + NADH + H+ (R07618, EC 1.8.1.4). Catalysed by dihydrolipoyl dehydrogenase: lpdA (JCM17209_09220).
* Acetate => Acetyl-CoA. ATP + Acetate + CoA <=> AMP + Diphosphate + Acetyl-CoA (R00235, EC 6.2.1.1). Catalysed by acetyl-CoA synthetase: acs (JCM17209_01140).
* Ethanol <=> Acetaldehyde. Ethanol + NAD+ <=> Acetaldehyde + NADH + H+ (R00754, EC 1.1.1.1). Catalysed by acetaldehyde dehydrogenase / alcohol dehydrogenase: adhE (JCM17209_01460).
